Organism: Protaetiibacter larvae. Proteins placed by automatic annotation (unreviewed entries).

Sub-pathway: 1-deoxy-D-xylulose 5-phosphate from D-glyceraldehyde 3-phosphate and pyruvate
Step 1 of 1: 1-deoxy-D-xylulose-5-phosphate synthase (EC 2.2.1.7). Genes: dxs (FLP23_09235, A0A5C1YAD8)
  D-glyceraldehyde 3-phosphate + pyruvate + H(+) = 1-deoxy-D-xylulose 5-phosphate + CO2 [RHEA:12605]

Pathway: 1-deoxy-D-xylulose 5-phosphate biosynthesis (metabolic intermediate biosynthesis) in Protaetiibacter larvae.
